Oxidative phosphorylation - Parazoarcus communis
KEGG pathway acom00190
Organism: Parazoarcus communis (Prokaryotes > Bacteria > Betaproteobacteria > Parazoarcus)
The steps and any description are KEGG's general ones. This genome's genes are matched to them by orthology.
Class: Metabolism > Energy metabolism

## Reactions
Ubiquinone + NADH + H+ => Ubiquinol + NAD+. Ubiquinone + NADH + H+ + 4 H+ <=> Ubiquinol + NAD+ + 4 H+ (R11945, EC 7.1.1.2). Catalysed by NADH-quinone oxidoreductase subunit A: CEW83_00060; NADH-quinone oxidoreductase subunit B: CEW83_00065; NADH-quinone oxidoreductase subunit C: CEW83_00070.

## Compounds on the reference map, across all species
H2O; ATP; NAD+; NADH; Oxygen; ADP; Orthophosphate; Diphosphate; Succinate; H+; Fumarate; Triphosphate

## Modules complete in this genome
Fumarate reductase, prokaryotes (M00150)
Cytochrome c oxidase, cbb3-type (M00156)
Cytochrome bd ubiquinol oxidase (M00153)
NADH:quinone oxidoreductase, prokaryotes (M00144)
Succinate dehydrogenase, prokaryotes (M00149)
Cytochrome bc1 complex respiratory unit (M00151)
Cytochrome c oxidase, prokaryotes (M00155)
F-type ATPase, prokaryotes and chloroplasts (M00157)
